Vancomycin resistance - Thauera sp. GDN1
KEGG pathway thag01502
Organism: Thauera sp. GDN1 (Prokaryotes > Bacteria > Betaproteobacteria > Thauera)
Projected from a reference pathway through KEGG orthologs, so not all of it need apply to this organism.
Only part of this genome's gene assignments is listed here.
Class: Human Diseases > Drug resistance: antimicrobial

[Genes]
mraY (CKCBHOJB_00770): Phospho-N-acetylmuramoyl-pentapeptide-transferase [K01000; EC 2.7.8.13]
alr (CKCBHOJB_03514): Alanine racemase [K01775; EC 5.1.1.1]
ddlB (CKCBHOJB_00775): D-alanine--D-alanine ligase B [K01921; EC 6.3.2.4]
murF (CKCBHOJB_00769): UDP-N-acetylmuramoyl-tripeptide--D-alanyl-D-alanine ligase [K01929; EC 6.3.2.10]
murG (CKCBHOJB_00773): UDP-N-acetylglucosamine--N-acetylmuramyl-(pentapeptide) pyrophosphoryl-undecaprenol N-acetylglucosamine transferase [K02563; EC 2.4.1.227]
